One subsystem of EMBL GEMs Turneriella parva DSM 21527, a genome-scale metabolic model of Turneriella parva DSM 21527: 61 reactions and 48 genes.
The model file names no subsystems; reactions are grouped by the subsystem or pathway that their identifiers have in BiGG, VMH, KEGG or MetaCyc, so a group may be only a fragment of its pathway.

1. 5-dehydro-D-gluconate reductase, EC 1.1.1.69
   5-Dehydro-D-gluconate + H+ + NADPH <-> D-Gluconate + NADP+  (cytosol)
   Genes: WP_014802637.1

2. Gluconokinase, EC 2.7.1.12
   ATP + D-Gluconate -> 6-Phospho-D-gluconate + ADP + H+  (cytosol)
   Genes: WP_014803334.1

3. Arabinose-5-phosphate isomerase, EC 5.3.1.13
   D-Ribulose 5-phosphate <-> D-Arabinose 5-phosphate  (cytosol)
   Genes: WP_014804260.1

4. N-acetylmuramate 6-phosphate hydrolase, EC 4.2.1.126
   N-acetylmuramate 6-phosphate + H2O -> N-Acetyl-D-glucosamine 6-phosphate + D-Lactate  (cytosol)

5. N-acetylglucosamine-6-phosphate deacetylase, EC 3.5.1.25
   N-Acetyl-D-glucosamine 6-phosphate + H2O -> Acetate + D-Glucosamine 6-phosphate  (cytosol)

6. N-acetylmannosamine 6-phosphate epimerase, EC 5.1.3.9
   N-Acetyl-D-mannosamine 6-phosphate <-> N-Acetyl-D-glucosamine 6-phosphate  (cytosol)

7. Alcohol dehydrogenase (methanol), EC 1.1.1.244
   Methanol + NAD+ <-> Formaldehyde + H+ + NADH  (cytosol)
   Genes: WP_014804012.1

8. Alcohol dehydrogenase (glycerol), EC 1.1.1.72
   D-Glyceraldehyde + H+ + NADH <-> Glycerol + NAD+  (cytosol)
   Genes: WP_014804257.1

9. Glycerol kinase, EC 2.7.1.30
   ATP + Glycerol -> ADP + Glycerol 3-phosphate + H+  (cytosol)
   Genes: WP_014805293.1

10. Glycerol-3-phosphate dehydrogenase (NADP), EC 1.1.1.94
   Glycerol 3-phosphate + NADP+ <-> Dihydroxyacetone phosphate + H+ + NADPH  (cytosol)
   Genes: WP_014803913.1

11. Tagatose-bisphosphate aldolase, EC 4.1.2.40
   D-Tagatose 1,6-biphosphate <-> Dihydroxyacetone phosphate + Glyceraldehyde 3-phosphate  (cytosol)

12. Alcohol dehydrogenase (butanol), EC 1.1.1, 1.1.1.-
   NAD+ + Butanol <-> Butanal + H+ + NADH  (cytosol)
   Genes: WP_014804012.1 or WP_014804257.1

13. Aldehyde dehydrogenase (butanal, NAD)
   Butanal + H2O + NAD+ -> Butyrate (n-C4:0) + 2 H+ + NADH  (cytosol)
   Genes: WP_014801684.1 or WP_014804069.1

14. Butyraldehyde:ferredoxin oxidoreductase
   Butanal + H2O + Ferredoxin (oxidized form 4:2) <-> Butyrate (n-C4:0) + 3 H+ + Ferredoxin (reduced form 4:2)  (cytosol)

15. 3-methyl-2-oxopentanoate dehydrogenase (ferredoxin)
   (S)-3-Methyl-2-oxopentanoate + CoA + Ferredoxin (oxidized form 4:2) <-> CO2 + H+ + 2-Methylbutanoyl-CoA + Ferredoxin (reduced form 4:2)  (cytosol)

16. Allantoate amidohydrolase, EC 3.5.3.9
   Allantoate + 2 H+ + 2 H2O -> CO2 + 2 Ammonium + (-)-Ureidoglycolate  (cytosol)
   Genes: WP_014802458.1

17. N-acetyl-D-mannosamine kinase, EC 2.7.1.60
   N-Acetyl-D-mannosamine + ATP -> N-Acetyl-D-mannosamine 6-phosphate + ADP + H+  (cytosol)
   Genes: WP_014801617.1

18. L-fucose isomerase, EC 5.3.1.3
   D Arabinose <-> D-Ribulose  (cytosol)
   Genes: WP_014803480.1

19. L-arabinose isomerase, EC 5.3.1.4
   L-Arabinose <-> L-Ribulose  (cytosol)

20. L-ribulokinase (L-ribulose), EC 2.7.1.16
   ATP + L-Ribulose -> ADP + H+ + L-Ribulose 5-phosphate  (cytosol)

21. L-ribulose-phosphate 4-epimerase, EC 5.1.3.4
   L-Ribulose 5-phosphate <-> D-Xylulose 5-phosphate  (cytosol)
   Genes: WP_014803570.1

22. 3,5-cyclic-nucleotide phosphodiesterase
   H2O + Cyclic diguanosine monophosphate -> H+ + 5-Phosphoguanylyl(3->5)guanosine  (cytosol)
   Genes: WP_014801588.1 or WP_014801940.1 or WP_014802550.1 or WP_014803084.1 or WP_014803166.1 or WP_041948719.1 or WP_083847700.1

23. D(-)-tartrate dehydratase, EC 4.2.1.81
   D-tartrate -> H2O + Oxaloacetate  (cytosol)
   Genes: WP_014805303.1

24. 2-methylcitrate synthase, EC 2.3.3.5
   H2O + Oxaloacetate + Propanoyl-CoA -> 2-Methylcitrate + CoA + H+  (cytosol)
   Genes: WP_014804129.1

25. 2-methylcitrate dehydratase, EC 4.2.1.79
   2-Methylcitrate -> Cis-2-Methylaconitate + H2O  (cytosol)

26. 2-methylisocitrate dehydratase, EC 4.2.1.99
   Cis-2-Methylaconitate + H2O <-> Methylisocitrate  (cytosol)
   Genes: WP_014801598.1 or WP_041949455.1

27. Methylisocitrate lyase, EC 4.1.3.30
   Methylisocitrate <-> Pyruvate + Succinate  (cytosol)
   Genes: WP_014805175.1

28. Formyl-CoA Transferase, EC 2.8.3.16
   Formyl-CoA + Oxalate <-> Formate + Oxalyl-CoA  (cytosol)
   Genes: WP_014802596.1

29. A-galactosidase (melibiose), EC 3.2.1.22
   H2O + Melibiose -> D-Galactose + D-Glucose  (cytosol)
   Genes: WP_053332249.1

30. Galactokinase, EC 2.7.1.6
   ATP + D-Galactose <-> ADP + Alpha-D-Galactose 1-phosphate + H+  (cytosol)
   Genes: WP_014802860.1

31. Xylose isomerase, EC 5.3.1.5
   D-Glucose <-> D-Fructose  (cytosol)

32. Hexokinase (D-fructose:ATP), EC 2.7.1.4
   ATP + D-Fructose -> ADP + D-Fructose 6-phosphate + H+  (cytosol)

33. Mannose-6-phosphate isomerase, EC 5.3.1.8
   D-Mannose 6-phosphate <-> D-Fructose 6-phosphate  (cytosol)
   Genes: WP_014804780.1

34. Hydroxypyruvate reductase (NADH), EC 1.1.1.81
   H+ + Hydroxypyruvate + NADH -> (R)-Glycerate + NAD+  (cytosol)
   Genes: WP_014803775.1

35. Lactaldehyde dehydrogenase, EC 1.2.1.22
   H2O + L-Lactaldehyde + NAD+ -> 2 H+ + L-Lactate + NADH  (cytosol)
   Genes: WP_014801684.1 or WP_014804069.1 or WP_014804852.1

36. Lacaldehyde reductase (S-propane-1,2-diol forming), EC 1.1.1.77
   H+ + L-Lactaldehyde + NADH <-> (S)-Propane-1,2-diol + NAD+  (cytosol)
   Genes: WP_014804257.1

37. Maltodextrin glucosidase (maltoheptaose), EC 3.2.1.20
   H2O + Maltoheptaose -> D-Glucose + Maltohexaose  (cytosol)
   Genes: WP_014802295.1 or WP_053332249.1

38. Maltodextrin glucosidase (maltohexaose), EC 3.2.1.20
   H2O + Maltohexaose -> D-Glucose + Maltopentaose  (cytosol)
   Genes: WP_014802295.1 or WP_053332249.1

39. Maltodextrin glucosidase (maltopentaose), EC 3.2.1.74
   H2O + Maltopentaose -> D-Glucose + Maltotetraose  (cytosol)
   Genes: WP_014802295.1 or WP_053332249.1

40. Maltodextrin glucosidase (maltotetraose)
   H2O + Maltotetraose -> D-Glucose + Maltotriose  (cytosol)
   Genes: WP_014802295.1 or WP_053332249.1

41. Maltodextrin glucosidase (maltotriose), EC 3.2.1.20
   H2O + Maltotriose -> D-Glucose + Maltose  (cytosol)
   Genes: WP_014802295.1 or WP_053332249.1

42. Methylmalonyl-CoA mutase
   Succinyl-CoA -> (S)-Methylmalonyl-CoA  (cytosol)
   Genes: WP_014801461.1

43. Methylmalonyl-CoA decarboxylase, EC 4.1.1.9
   H+ + (S)-Methylmalonyl-CoA -> CO2 + Propanoyl-CoA  (cytosol)

44. Phosphate acetyltransferase, EC 2.3.1.8
   Phosphate + Propanoyl-CoA -> CoA + Propanoyl phosphate  (cytosol)

45. Propionate kinase, EC 2.7.2.15
   ADP + Propanoyl phosphate <-> ATP + Propionate (n-C3:0)  (cytosol)
   Genes: WP_014801814.1

46. Acetate-CoA ligase (ADP-forming), EC 6.2.1.13
   ATP + CoA + Propionate (n-C3:0) -> ADP + Phosphate + Propanoyl-CoA  (cytosol)
   Genes: WP_014803053.1

47. Methylmalonyl-CoA epimerase, EC 5.1.99.1
   (R)-Methylmalonyl-CoA <-> (S)-Methylmalonyl-CoA  (cytosol)
   Genes: WP_014802596.1

48. Methylmalonyl-CoA mutase, EC 5.4.99.2
   Succinyl-CoA -> (R)-Methylmalonyl-CoA  (cytosol)
   Genes: WP_014801461.1

49. Phosphofructokinase, EC 2.7.1.56
   ATP + D-Tagatose 6-phosphate -> ADP + H+ + D-Tagatose 1,6-biphosphate  (cytosol)
   Genes: WP_014801594.1

50. Phosphoglycolate phosphatase, EC 3.1.3.18
   2-Phosphoglycolate + H2O -> Glycolate + Phosphate  (cytosol)
   Genes: WP_014802873.1 or WP_014802976.1 or WP_014805218.1

51. Phosphoglucomutase, EC 5.4.2.5
   D-Glucose 1-phosphate <-> D-Glucose 6-phosphate  (cytosol)
   Genes: WP_014801304.1

52. Phosphomannomutase, EC 5.4.2.8
   D-Mannose 1-phosphate <-> D-Mannose 6-phosphate  (cytosol)
   Genes: WP_014803380.1 or WP_083847802.1

53. Phosphopentomutase, EC 5.4.2, 5.4.2.2, 5.4.2.7
   Alpha-D-Ribose 1-phosphate <-> Alpha-D-Ribose 5-phosphate  (cytosol)
   Genes: WP_083847769.1

54. Phosphopentomutase 2 (deoxyribose), EC 5.4.2.7
   2-Deoxy-D-ribose 1-phosphate <-> 2-Deoxy-D-ribose 5-phosphate  (cytosol)
   Genes: WP_083847769.1

55. Deoxyribose-phosphate aldolase, EC 4.1.2.4
   2-Deoxy-D-ribose 5-phosphate -> Acetaldehyde + Glyceraldehyde 3-phosphate  (cytosol)
   Genes: WP_014803678.1

56. Aldehyde dehydrogenase (acetaldehyde, NAD), EC 1.2.1.5
   Acetaldehyde + H2O + NAD+ -> Acetate + 2 H+ + NADH  (cytosol)
   Genes: WP_014801684.1 or WP_014804069.1 or (WP_014804069.1 and WP_014804852.1)

57. Sucrose hydrolyzing enzyme, EC 3.2.1.48
   H2O + Sucrose -> D-Fructose + D-Glucose  (cytosol)
   Genes: WP_014802295.1

58. Trehalose-6-phosphate hydrolase, EC 3.2.1.93
   H2O + Alpha,alpha'-Trehalose 6-phosphate -> D-Glucose 6-phosphate + D-Glucose  (cytosol)
   Genes: WP_014802295.1

59. UDPglucose 4-epimerase, EC 5.1.3.2
   UDPglucose <-> UDPgalactose  (cytosol)
   Genes: WP_014801482.1 or WP_014801498.1 or WP_014801499.1 or WP_014802990.1

60. Xylose isomerase, EC 5.3.1.5
   D-Xylose <-> D-Xylulose  (cytosol)

61. Xylulokinase, EC 2.7.1.17
   ATP + D-Xylulose -> ADP + H+ + D-Xylulose 5-phosphate  (cytosol)
   Genes: WP_014803334.1

Genes: WP_014802637.1, WP_014804260.1, WP_014803053.1, WP_014804012.1, WP_014804257.1, WP_014801684.1, WP_014804069.1, WP_014804852.1, WP_014802458.1, WP_014801617.1, WP_014803480.1, WP_014801588.1, WP_014801940.1, WP_014802550.1, WP_014803084.1, WP_014803166.1, WP_041948719.1, WP_083847700.1, WP_014803678.1, WP_014805303.1, WP_014802596.1, WP_014803913.1, WP_014802860.1, WP_053332249.1, WP_014805293.1, WP_014803334.1, WP_014803775.1, WP_014804780.1, WP_014805175.1, WP_014804129.1, WP_014801598.1, WP_041949455.1, WP_014802295.1, WP_014801461.1, WP_014801594.1, WP_014802873.1, WP_014802976.1, WP_014805218.1, WP_014801304.1, WP_014803380.1, WP_083847802.1, WP_014801814.1, WP_083847769.1, WP_014803570.1, WP_014801482.1, WP_014801498.1, WP_014801499.1, WP_014802990.1

Subsystem: Alternate Carbon Metabolism